SFSWAP
Organism: Homo sapiens

Predicted complexes listed under this subunit:
1. SFSWAP, CFAP20 [hu.MAP2]
2. A0A0A0MRK1, SFSWAP, ZNF624 [hu.MAP3]
3. A0A0A0MRK1, ZNF92, SFSWAP, ZNF624 [hu.MAP3]
4. SFSWAP, RABEPK, FAM149B1, TBC1D32, CFAP20 [hu.MAP2]